MapMan bin: Protein biosynthesis > translation elongation > eEF2 mRNA-translocation factor activity > regulatory eEF2 diphthamide-modification > diphthine methyl ester synthase (DPH5)
Species: Lotus japonicus
Database: MapMan bin assignment (PLAZA 5.0)
Identifier: 17.5.2.2.5
Parent bin: Protein biosynthesis > translation elongation > eEF2 mRNA-translocation factor activity > regulatory eEF2 diphthamide-modification

Genes assigned to this bin (2):
- Lj1g0002754
- Lj5g0000481
